pAo_NRRL_3483 (panAsp-GEM): Phenylalanine, tyrosine and tryptophan biosynthesis (Aromatic amino acids)
Organism: Aspergillus oryzae
54 reactions and 66 genes.

1. Phospho-2-dehydro-3-deoxyheptonate aldolase, EC 2.5.1.54
   D-erythrose 4-phosphate + phosphoenolpyruvate + H2O => 2-dehydro-3-deoxy-D-arabino-heptonate 7-phosphate + phosphate  (cytoplasm)
   Genes: cluster_1548 or cluster_2670 or cluster_8744

2. 3-dehydroquinate synthase, EC 4.2.3.4
   2-dehydro-3-deoxy-D-arabino-heptonate 7-phosphate => 3-dehydroquinate + phosphate  (cytoplasm)
   Genes: cluster_119

3. 3-dehydroquinate dehydratase, EC 4.2.1.10
   3-dehydroquinate => 3-dehydroshikimate + H2O  (cytoplasm)
   Genes: cluster_119 or cluster_9121

4. 3-dehydroquinate synthase, EC 1.1.1.25
   3-dehydroshikimate + NADPH => shikimate + NADP(+)  (cytoplasm)
   Genes: cluster_119

5. Prephenate dehydrogenase, EC 1.3.1.13
   prephenate + NADP(+) => 3-(4-hydroxyphenyl)pyruvate + CO2 + NADPH  (cytoplasm)
   Genes: cluster_9813

6. Aspartate transaminase, EC 2.6.1.1, 2.6.1.5, 2.6.1.57, 2.6.1.9
   3-(4-hydroxyphenyl)pyruvate + L-glutamate <=> 2-oxoglutarate + L-tyrosine  (cytoplasm)
   Genes: cluster_9614

7. Aromatic-amino-acid transaminase, EC 2.6.1.1, 2.6.1.5, 2.6.1.57, 2.6.1.9
   L-glutamate + keto-phenylpyruvate <=> 2-oxoglutarate + L-phenylalanine  (cytoplasm)
   Genes: cluster_2450 or cluster_4142 or cluster_484

8. Kynurenine aminotransferase, EC 2.6.1.7
   2-oxoglutarate + L-kynurenine => 4-(2-Aminophenyl)-2,4-dioxobutanoate + L-glutamate  (cytoplasm)
   Genes: cluster_8197

9. Phenylalanine ammonia-lyase, EC 4.3.1.5
   L-phenylalanine => cinnamate + NH3  (cytoplasm)
   Genes: cluster_3968 or cluster_4369 or cluster_910

10. Phenylalanyl-tRNA synthetase, EC 6.1.1.20
   ATP + L-phenylalanine + transfer RNA => AMP + L-phenylalanyl-tRNA(Phe) + diphosphate  (cytoplasm)
   Genes: cluster_6009 and cluster_3964 and cluster_7797

11. Tyrosyl-tRNA synthetase, EC 6.1.1.1
   ATP + transfer RNA + L-tyrosine => AMP + L-tyrosyl-tRNA(Tyr) + diphosphate  (cytoplasm)
   Genes: cluster_9326

12. 4-hydroxyphenylpyruvate dioxygenase, EC 1.13.11.27
   3-(4-hydroxyphenyl)pyruvate + oxygen => CO2 + homogentisate  (cytoplasm)
   Genes: cluster_10622 or cluster_11007 or cluster_12045 or cluster_12439 or cluster_817

13. Homogentisate 1,2-dioxygenase, EC 1.13.11.5
   homogentisate + oxygen => 4-maleylacetoacetate  (cytoplasm)
   Genes: cluster_8569 or cluster_9283

14. Maleylacetoacetate isomerase, EC 5.2.1.2
   4-maleylacetoacetate => 4-fumarylacetoacetate  (cytoplasm)
   Genes: cluster_15555

15. Fumarylacetoacetate hydrolase, EC 3.7.1.2
   4-fumarylacetoacetate + H2O => acetoacetate + fumarate  (cytoplasm)
   Genes: cluster_8286

16. 3-dehydroquinate synthase, EC 2.7.1.71
   ATP + shikimate => ADP + shikimate 3-phosphate  (cytoplasm)
   Genes: cluster_119

17. 3-dehydroquinate synthase, EC 2.5.1.19
   phosphoenolpyruvate + shikimate 3-phosphate => 5-O-(1-carboxyvinyl)-3-phosphoshikimate + phosphate  (cytoplasm)
   Genes: cluster_119

18. Chorismate synthase, EC 4.2.3.5
   5-O-(1-carboxyvinyl)-3-phosphoshikimate => chorismate + phosphate  (cytoplasm)
   Genes: cluster_10341

19. Anthranilate synthase, EC 4.1.3.27
   chorismate + L-glutamine => anthranilate + L-glutamate + pyruvate  (cytoplasm)
   Genes: cluster_7613 and cluster_3898 and cluster_9628

20. Anthranilate phosphoribosyltransferase, EC 2.4.2.18
   anthranilate + 5-phospho-alpha-D-ribose 1-diphosphate => N-(5-phospho-D-ribosyl)anthranilate + diphosphate  (cytoplasm)
   Genes: cluster_9266

21. Phosphoribosylanthranilate isomerase, EC 5.3.1.24
   N-(5-phospho-D-ribosyl)anthranilate => 1-(2-carboxyphenylamino)-1-deoxy-D-ribulose 5-phosphate  (cytoplasm)
   Genes: cluster_3898

22. Phosphoribosylanthranilate isomerase, EC 4.1.1.48
   1-(2-carboxyphenylamino)-1-deoxy-D-ribulose 5-phosphate => CO2 + 1-(indol-3-yl)glycerol 3-phosphate + H2O  (cytoplasm)
   Genes: cluster_3898

23. Tryptophan synthetase, EC 4.2.1.20
   1-(indol-3-yl)glycerol 3-phosphate + L-serine => D-glyceraldehyde 3-phosphate + L-tryptophan + H2O  (cytoplasm)
   Genes: cluster_3495 and cluster_3495 and cluster_3495

24. Tryptophan 2,3-dioxygenase, EC 1.13.11.11
   oxygen + L-tryptophan => L-formylkynurenine  (cytoplasm)
   Genes: cluster_8338 or cluster_9532

25. Formamidase, EC 3.5.1.9
   L-formylkynurenine + H2O => formate + L-kynurenine  (cytoplasm)
   Genes: cluster_3620

26. Kynureninase, EC 3.7.1.3
   L-kynurenine + H2O => L-alanine + anthranilate  (cytoplasm)
   Genes: cluster_8044 or cluster_8951

27. Aromatic-L-amino-acid decarboxylase, EC 4.1.1.105, 4.1.1.28
   L-tryptophan => CO2 + tryptamine  (cytoplasm)
   Genes: cluster_12382 or cluster_1857

28. Tryptophan-tRNA synthetase, EC 6.1.1.2
   ATP + transfer RNA + L-tryptophan => AMP + diphosphate + L-tryptophanyl-tRNA(Trp)  (cytoplasm)
   Genes: cluster_3412

29. Chorismate mutase, EC 5.4.99.5
   chorismate => prephenate  (cytoplasm)
   Genes: cluster_13356

30. Prephenate dehydrogenase, EC 1.3.1.12
   NAD(+) + prephenate => 3-(4-hydroxyphenyl)pyruvate + CO2 + NADH  (cytoplasm)
   Genes: cluster_9813

31. Prephenate dehydratase, EC 4.2.1.51
   prephenate => CO2 + keto-phenylpyruvate + H2O  (cytoplasm)
   Genes: cluster_13173

32. Quinate dehydrogenase, EC 1.1.1.24
   NAD(+) + quinate + hydrogen <=> 3-dehydroquinate + NADH  (cytoplasm)
   Genes: cluster_11874

33. Kynurenine 3-monooxygenase, EC 1.14.13.9
   L-kynurenine + NADPH + oxygen => 3-hydroxykynurenine + NADP(+) + H2O  (mitochondrion)
   Genes: cluster_4342

34. Kynureninase, EC 3.7.1.3
   3-hydroxykynurenine + H2O => L-alanine + 3-hydroxyanthranilate  (cytoplasm)
   Genes: cluster_8044 or cluster_8951

35. 3-Hydroxyanthranilate 3,4-dioxygenase, EC 1.13.11.6
   3-hydroxyanthranilate + oxygen => 2-amino-3-carboxymuconate semialdehyde  (cytoplasm)
   Genes: cluster_15939

36. 2-amino-3-carboxymuconate-6-semialdehyde decarboxylase, EC 4.1.1.45
   2-amino-3-carboxymuconate semialdehyde => 2-aminomuconic 6-semialdehyde + CO2  (cytoplasm)
   Genes: cluster_10040 or cluster_10760 or cluster_2998

37. Aminomuconate-semialdehyde dehydrogenase, EC 1.2.1.32
   2-aminomuconic 6-semialdehyde + NAD(+) + H2O => 2-aminomuconate + NADH  (cytoplasm)

38. 2-Aminomuconate-reductase, EC 1.5.1.-
   2-aminomuconate + NADPH + H2O => 2-oxoadipate + NH3 + NADP(+)  (cytoplasm)

39. 2-oxoglutarate dehydrogenase, EC 1.2.4.2
   2-oxoadipate + coenzyme A => CO2 + glutaryl-CoA + 2 hydrogen  (cytoplasm)
   Genes: cluster_2012

40. Peroxidase, EC 1.11.1.7
   hydrogen peroxide + L-phenylalanine => CO2 + 2-phenylacetamide  (mitochondrion)
   Genes: cluster_1500

41. Acetamidase, EC 3.5.1.4
   2-phenylacetamide + H2O => NH3 + phenylacetate  (cytoplasm)
   Genes: cluster_1581 or cluster_587 or cluster_6096 or cluster_7165

42. Acetamidase, EC 3.5.1.4
   indole-3-acetamide + H2O => indole-3-acetate + NH3  (cytoplasm)
   Genes: cluster_1581 or cluster_587 or cluster_6096 or cluster_7165

43. Diamine transaminase, EC 2.6.1.29
   acetyl-CoA + spermidine => N1-acetylspermidine + coenzyme A  (cytoplasm)
   Genes: cluster_9649

44. Polyamine oxidase, EC 1.5.3.11
   N1-acetylspermidine + oxygen + H2O => 3-aminopropanal + N-acetylputrescine + hydrogen peroxide  (cytoplasm)
   Genes: cluster_1405

45. Polyamine oxidase, EC 1.5.3.11
   N-acetylputrescine + oxygen => 3-aminopropanal + 4-aminobutanal + hydrogen peroxide  (cytoplasm)
   Genes: cluster_1405

46. Aryl-alcohol dehydrogenase, EC 1.1.1.90
   NADH + phenylacetaldehyde <=> NAD(+) + 2-phenylethanol  (cytoplasm)
   Genes: cluster_10981

47. Aryl-alcohol dehydrogenase, EC 1.1.1.90
   NADH + phenylacetaldehyde <=> NAD(+) + 2-phenylethanol  (mitochondrion)
   Genes: cluster_10981

48. Formamidase, EC 3.5.1.49
   formamide + H2O => formate + NH3  (cytoplasm)
   Genes: cluster_3620

49. Catalase, EC 1.11.1.6
   2 hydrogen peroxide => 2 H2O + oxygen  (peroxisome)
   Genes: cluster_2401 or cluster_4494 or cluster_4580 or cluster_7924

50. Catalase, EC 1.11.1.6
   2 hydrogen peroxide => 2 H2O + oxygen  (mitochondrion)
   Genes: cluster_1500 or cluster_4494

51. Catalase, EC 1.11.1.6
   2 hydrogen peroxide => 2 H2O + oxygen  (cytoplasm)
   Genes: cluster_1633 or cluster_960

52. Catalase, EC 1.11.1.6
   2 hydrogen peroxide => 2 H2O + oxygen  (extracellular)
   Genes: cluster_1633 or cluster_960

53. Glutaryl-CoA dehydrogenase, EC 1.3.99.7
   FAD + glutaryl-CoA => crotonoyl-CoA + CO2 + FADH2  (mitochondrion)
   Genes: cluster_6551

54. Tyrosyl-tRNA synthetase, EC 6.1.1.1
   ATP + transfer RNA + L-tyrosine => AMP + L-tyrosyl-tRNA(Tyr) + diphosphate  (mitochondrion)
   Genes: cluster_5613